Oxidative phosphorylation in Thryothorus ludovicianus

Class: Energy metabolism. Proteins placed by automatic annotation (unreviewed entries).

Other members. Genes: Cox5a (THRLUD_R08971, A0A7K7Y4Y1), Cox7b (THRLUD_R03273, A0A7K7Y8I3), Cox7c (THRLUD_R04187, A0A7K7Y9E4), Cox4i1 (THRLUD_R10918, A0A7K7YBI8), Cox6a1 (THRLUD_R11661, A0A7K7Z1Y8)
